A KEGG organism pathway
Organism: Paracoccus aestuarii (Prokaryotes > Bacteria > Alphaproteobacteria > Paracoccus)
Derived from the reference map by orthology, which does not show that the pathway is active here.

Reaction sequence 1
1) Acetyl-CoA + Oxaloacetate <=> Citrate. Citrate + CoA <=> Acetyl-CoA + H2O + Oxaloacetate (R00351, EC 2.3.3.1). Catalysed by citrate synthase: JHW48_02615.
2) Citrate <=> Isocitrate. Citrate <=> cis-Aconitate + H2O (R01325, EC 4.2.1.3). Catalysed by aconitate hydratase: acnA (JHW48_05395). Then: Isocitrate <=> cis-Aconitate + H2O (R01900, EC 4.2.1.3). Catalysed by aconitate hydratase: acnA. Alternatively: Citrate <=> Isocitrate (R01324, EC 4.2.1.3). Catalysed by aconitate hydratase: acnA.
3) Isocitrate => 2-Oxoglutarate. Isocitrate + NADP+ <=> Oxalosuccinate + NADPH + H+ (R01899, EC 1.1.1.42). Catalysed by isocitrate dehydrogenase: JHW48_03450. Then: Oxalosuccinate <=> 2-Oxoglutarate + CO2 (R00268, EC 1.1.1.42). Catalysed by isocitrate dehydrogenase: JHW48_03450. Alternatively: Isocitrate + NADP+ <=> 2-Oxoglutarate + CO2 + NADPH + H+ (R00267, EC 1.1.1.42). Catalysed by isocitrate dehydrogenase: JHW48_03450.
4) 2-Oxoglutarate + Enzyme N6-(lipoyl)lysine => [Dihydrolipoyllysine-residue succinyltransferase] S-succinyldihydrolipoyllysine. 2-Oxoglutarate + Thiamin diphosphate <=> 3-Carboxy-1-hydroxypropyl-ThPP + CO2 (R00621, EC 1.2.4.2). Catalysed by 2-oxoglutarate dehydrogenase E1 component: JHW48_11015. Then: 3-Carboxy-1-hydroxypropyl-ThPP + Enzyme N6-(lipoyl)lysine <=> [Dihydrolipoyllysine-residue succinyltransferase] S-succinyldihydrolipoyllysine + Thiamin diphosphate (R03316, EC 1.2.4.2). Catalysed by 2-oxoglutarate dehydrogenase E1 component: JHW48_11015. Alternatively: 2-Oxoglutarate + Enzyme N6-(lipoyl)lysine <=> [Dihydrolipoyllysine-residue succinyltransferase] S-succinyldihydrolipoyllysine + CO2 (R01700, EC 1.2.4.2). Catalysed by 2-oxoglutarate dehydrogenase E1 component: JHW48_11015.
5) [Dihydrolipoyllysine-residue succinyltransferase] S-succinyldihydrolipoyllysine <=> Succinyl-CoA + Enzyme N6-(dihydrolipoyl)lysine. Succinyl-CoA + Enzyme N6-(dihydrolipoyl)lysine <=> CoA + [Dihydrolipoyllysine-residue succinyltransferase] S-succinyldihydrolipoyllysine (R02570, EC 2.3.1.61). Catalysed by 2-oxoglutarate dehydrogenase E2 component (dihydrolipoamide succinyltransferase): odhB (JHW48_11020).
6) Enzyme N6-(dihydrolipoyl)lysine <=> Enzyme N6-(lipoyl)lysine. Enzyme N6-(dihydrolipoyl)lysine + NAD+ <=> Enzyme N6-(lipoyl)lysine + NADH + H+ (R07618, EC 1.8.1.4). Catalysed by dihydrolipoyl dehydrogenase: lpdA (JHW48_06445), lpdA (JHW48_11035), JHW48_17260.
7) Succinyl-CoA <=> Succinate. ATP + Succinate + CoA <=> ADP + Orthophosphate + Succinyl-CoA (R00405, EC 6.2.1.5). Catalysed by succinyl-CoA synthetase alpha subunit: sucD (JHW48_11005); succinyl-CoA synthetase beta subunit: sucC (JHW48_11000).
8) Succinate <=> Fumarate. Quinone + Succinate <=> Hydroquinone + Fumarate (R02164, EC 1.3.5.1). Catalysed by succinate dehydrogenase flavoprotein subunit: JHW48_10955; succinate dehydrogenase iron-sulfur subunit: JHW48_10935; succinate dehydrogenase cytochrome b subunit: sdhC (JHW48_10965); succinate dehydrogenase membrane anchor subunit: JHW48_10960.
9) Fumarate <=> (S)-Malate. (S)-Malate <=> Fumarate + H2O (R01082, EC 4.2.1.2). Catalysed by fumarate hydratase, class II: fumC (JHW48_06485).
10) (S)-Malate <=> Oxaloacetate. (S)-Malate + NAD+ <=> Oxaloacetate + NADH + H+ (R00342, EC 1.1.1.37). Catalysed by malate dehydrogenase: mdh (JHW48_10995).

Reaction sequence 2
1) Pyruvate + Thiamin diphosphate => 2-(alpha-Hydroxyethyl)thiamine diphosphate. Pyruvate + Thiamin diphosphate <=> 2-(alpha-Hydroxyethyl)thiamine diphosphate + CO2 (R00014, EC 1.2.4.1). Catalysed by pyruvate dehydrogenase E1 component subunit alpha: pdhA (JHW48_12265); pyruvate dehydrogenase E1 component subunit beta: JHW48_12270; pyruvate dehydrogenase E1 component: JHW48_06000.
2) 2-(alpha-Hydroxyethyl)thiamine diphosphate + Enzyme N6-(lipoyl)lysine <=> [Dihydrolipoyllysine-residue acetyltransferase] S-acetyldihydrolipoyllysine + Thiamin diphosphate (R03270, EC 1.2.4.1). Catalysed by pyruvate dehydrogenase E1 component subunit alpha: pdhA; pyruvate dehydrogenase E1 component subunit beta: JHW48_12270; pyruvate dehydrogenase E1 component: JHW48_06000.
3) [Dihydrolipoyllysine-residue acetyltransferase] S-acetyldihydrolipoyllysine <=> Acetyl-CoA + Enzyme N6-(dihydrolipoyl)lysine. Acetyl-CoA + Enzyme N6-(dihydrolipoyl)lysine <=> CoA + [Dihydrolipoyllysine-residue acetyltransferase] S-acetyldihydrolipoyllysine (R02569, EC 2.3.1.12). Catalysed by pyruvate dehydrogenase E2 component (dihydrolipoyllysine-residue acetyltransferase): JHW48_12275.
* Alternative to steps 1-3: Pyruvate => Acetyl-CoA. Pyruvate + CoA + NAD+ <=> Acetyl-CoA + CO2 + NADH + H+ (R00209, EC 1.2.1.104). Catalysed by pyruvate dehydrogenase E1 component subunit alpha: pdhA; pyruvate dehydrogenase E1 component subunit beta: JHW48_12270; pyruvate dehydrogenase E1 component: JHW48_06000; dihydrolipoyl dehydrogenase: lpdA, JHW48_17260; pyruvate dehydrogenase E2 component (dihydrolipoyllysine-residue acetyltransferase): JHW48_12275.
4) Enzyme N6-(dihydrolipoyl)lysine <=> Enzyme N6-(lipoyl)lysine. Reaction R07618 (lpdA, JHW48_17260), as in step 6 of reaction sequence 1.

Further reactions
* Oxaloacetate => Phosphoenolpyruvate. ATP + Oxaloacetate <=> ADP + Phosphoenolpyruvate + CO2 (R00341, EC 4.1.1.49). Catalysed by phosphoenolpyruvate carboxykinase (ATP): JHW48_02980.

This pathway is Citrate cycle (TCA cycle) - Paracoccus aestuarii.
KEGG pathway paex00020
Class: Metabolism > Carbohydrate metabolism

Modules complete in this genome
* Citrate cycle, first carbon oxidation, oxaloacetate => 2-oxoglutarate (M00010)
* Citrate cycle, second carbon oxidation, 2-oxoglutarate => oxaloacetate (M00011)
* Gluconeogenesis, oxaloacetate => fructose-6P (M00003)
* Citrate cycle (TCA cycle, Krebs cycle) (M00009)
* Pyruvate oxidation, pyruvate => acetyl-CoA (M00307)
